Organism: Nostoc sphaeroides CCNUC1. Proteins placed by automatic annotation (unreviewed entries).

Member: anhydro-N-acetylmuramic acid kinase (EC 2.7.1.170). Genes: anmK (GXM_01771, A0A5P8VV56)
  1,6-anhydro-N-acetyl-beta-muramate + ATP + H2O = N-acetyl-D-muramate 6-phosphate + ADP + H(+) [RHEA:24952]

Pathway: 1,6-anhydro-N-acetylmuramate degradation (amino-sugar metabolism) in Nostoc sphaeroides CCNUC1.
